Putrescine biosynthesis via L-ornithine pathway in Gossypium raimondii

Class: Amine and polyamine biosynthesis. Proteins placed by automatic annotation (unreviewed entries).

Sub-pathway: putrescine from L-ornithine
Step 1 of 1: ornithine decarboxylase (EC 4.1.1.17). Genes: B456_007G284300 (A0A0D2PG48), B456_007G284400 (A0A0D2R104)
  L-ornithine + H(+) = putrescine + CO2 [RHEA:22964]
